EMBL GEMs Pseudonocardia acaciae DSM 45401: Citric Acid Cycle
Organism: Pseudonocardia acaciae DSM 45401
11 reactions and 20 genes.
The model file names no subsystems; reactions are grouped by the subsystem or pathway that their identifiers have in BiGG, VMH, KEGG or MetaCyc, so a group may be only a fragment of its pathway.

1. Oxoglutarate dehydrogenase (dihydrolipoamide S-succinyltransferase) (AKGDb), EC 2.3.1.61
   Coenzyme A + S Succinyldihydrolipoamide => Succinyl-CoA + Dihydrolipoamide  (cytosol)
   Genes: WP_028922660.1 or WP_028922751.1

2. Succinyl-CoA synthetase (ADP-forming) (SUCOAS), EC 6.2.1.5
   ATP + Coenzyme A + Succinate <=> ADP + Phosphate + Succinyl-CoA  (cytosol)
   Genes: (WP_028921790.1 and WP_028921791.1) or (WP_028923816.1 and WP_028923817.1)

3. Fumarase (FUM), EC 4.2.1.2
   Fumarate + H2O <=> L-Malate  (cytosol)
   Genes: WP_028922842.1 or WP_028923069.1 or WP_028926727.1

4. Malate dehydrogenase (MDH), EC 1.1.1.37
   L-Malate + Nicotinamide adenine dinucleotide <=> H+ + Nicotinamide adenine dinucleotide - reduced + Oxaloacetate  (cytosol)
   Genes: WP_028921129.1 or WP_084210761.1

5. Citrate synthase (CS), EC 2.3.3.3
   Acetyl-CoA + H2O + Oxaloacetate => Citrate + Coenzyme A + H+  (cytosol)
   Genes: WP_028925525.1 or WP_028925535.1 or WP_028925536.1 or WP_037067521.1

6. Aconitase (ACONT), EC 4.2.1.3
   Citrate <=> Isocitrate  (cytosol)
   Genes: WP_028923052.1

7. Aconitase (half-reaction B, Isocitrate hydro-lyase) (ACONTb), EC 4.2.1.3
   Cis-Aconitate + H2O <=> Isocitrate  (cytosol)
   Genes: WP_028921643.1

8. Isocitrate dehydrogenase (NADP) (ICDHyr), EC 1.1.1.42
   Isocitrate + Nicotinamide adenine dinucleotide phosphate <=> 2-Oxoglutarate + CO2 + Nicotinamide adenine dinucleotide phosphate - reduced  (cytosol)
   Genes: WP_028923804.1

9. 2 oxoglutarate decarboxylase (OXGDC), EC 4.1.1.71
   2-Oxoglutarate + H+ => CO2 + Succinic semialdehyde  (cytosol)
   Genes: WP_084211473.1

10. Aconitase (half-reaction A, Citrate hydro-lyase) (ACONTa), EC 4.2.1.3
   Citrate <=> Cis-Aconitate + H2O  (cytosol)
   Genes: WP_028921643.1

11. Succinate dehydrogenase (SUCD1), EC 1.3.5.1
   Flavin adenine dinucleotide reduced + Fumarate => Flavin adenine dinucleotide oxidized + Succinate  (cytosol)
   Genes: WP_084210627.1